CRYBA1
Organism: Homo sapiens
Evidence: text mining, prediction, high-throughput screens or automatic expansion of pathway diagrams; not curated as such by hand
Identifier: P05813
Protein name: Beta-crystallin A3

Text-mined or predicted regulation:
- PRKCB (Protein kinase C beta type) acts on CRYBA1 [NetworKIN; PMID 17570479]
- MAFA (Transcription factor MafA) induces transcription of CRYBA1 [ExTRI; PMID 23978599]
- PPARD (Peroxisome proliferator-activated receptor delta) induces transcription of CRYBA1 [GEREDB; PMID 17931883]
- Transcription factors without a cited paper, each regulates transcription of CRYBA1: CEBPA, CTCF, EGR1, FOS, STAT1, TFAP2C [PAZAR, DoRothEA confidence D]
- Phosphorylation at Ser160 by PRKCB [KEA; PMID 17570479]